Regulon: LOC103842728 targets
Species: Brassica rapa
Database: PlantRegMap
Product: transcription factor MYB52-like
Method: promoter motif matches that lie in conserved elements or pass the FunTFBS conservation filter

Targets with a functional binding site (FunTFBS) (21):
LOC103875250 LOC103867127 LOC103862352 LOC103870279 LOC103869500 LOC103860164 LOC103860854 LOC103859551 LOC103830353 LOC103845394 LOC103827781 LOC103833079 LOC103845108 LOC103837106 LOC103850285 LOC103874485 LOC103837537 LOC103827837 LOC103827798 LOC103855689 LOC103838214

Targets with a motif in a conserved element (101):
LOC103852526, LOC103859797, LOC103833562, LOC103854400, LOC103836818, LOC103866954, LOC103872662, LOC103870103, LOC103857884, LOC103842730, LOC103872232, LOC103845923, LOC103857348, LOC103850394, LOC103874376, LOC103863753, LOC103848948, LOC103843222, LOC103865435, LOC103847490, LOC103837979, LOC103861870, LOC103835286, LOC103853204, LOC103845976,
LOC103860268, LOC103829464, LOC103867183, LOC103842774, LOC103861027, LOC103858166, LOC103860282, LOC103844554, LOC103842970, LOC103837813, LOC103869055, LOC103858762, LOC103870974, LOC103828920, TRNAK-CUU, LOC103872666, LOC103869236, LOC103866111, LOC103861273, LOC103848924, LOC103857896, LOC103840469, LOC103831893, LOC103866054, LOC103874112,
LOC103845468, LOC103865723, LOC103860482, LOC103842241, LOC103854488, LOC103838370, LOC103829465, LOC103837083, LOC103871384, LOC103830962, LOC103854436, LOC103827885, LOC103874424, LOC103849502, LOC103871895, LOC103870352, LOC103867947, LOC103855458, LOC103871445, LOC103850528, LOC103866407, LOC103864334, LOC103866677, LOC103850733, LOC103835948,
LOC103850395, LOC103855787, LOC103862429, LOC103850364, LOC103833452, LOC103847185, LOC103842080, LOC103871385, LOC103831896, LOC103873977, LOC103868796, LOC103874374, LOC103841246, LOC103862110, LOC103860404, LOC103845539, LOC103858126, LOC103866882, LOC103869533, LOC103855290, LOC103859299, LOC103831131, LOC103856918, LOC103871287, LOC103871896,
LOC103866760
